Tetrahydrofolate interconversion in Chitinophaga oryziterrae

Class: One-carbon metabolism. Proteins placed by automatic annotation (unreviewed entries).

Member: glycine hydroxymethyltransferase (EC 2.1.2.1). Genes: glyA (GO495_28860, A0A6N8JK59)
  (6R)-5,10-methylene-5,6,7,8-tetrahydrofolate + glycine + H2O = (6S)-5,6,7,8-tetrahydrofolate + L-serine [RHEA:15481]
Member: methylenetetrahydrofolate reductase (NADH) (EC 1.5.1.54); methylenetetrahydrofolate reductase [NAD(P)H] (EC 1.5.1.20). Genes: metF (GO495_26875, A0A6N8JIZ7)
  (6S)-5-methyl-5,6,7,8-tetrahydrofolate + NAD(+) = (6R)-5,10-methylene-5,6,7,8-tetrahydrofolate + NADH + H(+) [RHEA:19821]
Member: methylenetetrahydrofolate dehydrogenase (NADP(+)) (EC 1.5.1.5); methenyltetrahydrofolate cyclohydrolase (EC 3.5.4.9). Genes: folD (GO495_01845, A0A6N8J312)
  (6R)-5,10-methylene-5,6,7,8-tetrahydrofolate + NADP(+) = (6R)-5,10-methenyltetrahydrofolate + NADPH [RHEA:22812]
  (6R)-5,10-methenyltetrahydrofolate + H2O = (6R)-10-formyltetrahydrofolate + H(+) [RHEA:23700]
